FAD biosynthesis in Novosphingobium flavum

Class: Cofactor biosynthesis. Proteins placed by automatic annotation (unreviewed entries).

Sub-pathway: FAD from FMN
Step 1 of 1: FAD synthase (EC 2.7.7.2); riboflavin kinase (EC 2.7.1.26). Genes: H7F51_03860 (A0A7X1FQF6)
  FMN + ATP + H(+) = FAD + diphosphate [RHEA:17237]
  riboflavin + ATP = FMN + ADP + H(+) [RHEA:14357]
